AGORA2 Halomonas campaniensis LS21: Arginine and proline metabolism
Organism: Halomonas campaniensis LS21
35 reactions and 48 genes.
Reactions are grouped by the subsystem they have in other AGORA2 strains.

- 5-Deoxyadenosine + H2O => 5-deoxyribose + Adenine in the cytoplasm. 5-deoxyadenosine nuclosidase, no gene assigned.
- N(2)-acetyl-L-ornithine + 2-Oxoglutarate <=> 2-acetamido-5-oxopentanoate + L-glutamate in the cytoplasm. acetylornithine transaminase (EC 2.6.1.11), encoded by FF32_RS00940.
- ATP + L-glutamate => ADP + L-Glutamate 5-phosphate in the cytoplasm. glutamate 5-kinase (EC 2.7.2.11), encoded by FF32_RS07460.
- L-Glutamate 5-phosphate + H+ + NADPH <=> L-Glutamate 5-semialdehyde + NADP+ + phosphate in the cytoplasm. Glutamate-5-semialdehyde dehydrogenase, reversible (EC 1.2.1.41), encoded by FF32_RS13260.
- N(2)-acetyl-L-ornithine + L-glutamate <=> N-acetyl-L-glutamate(2-) + Ornithine in the cytoplasm. ornithine transacetylase (EC 2.3.1.35), encoded by FF32_RS16930.
- N-acetyl-L-glutamate(2-) + ATP => N-acetyl-L-gamma-glutamyl phosphate(3-) + ADP in the cytoplasm. acetylglutamate kinase (EC 2.7.2.8), encoded by FF32_RS08475.
- Ornithine => Ammonium + L-proline in the cytoplasm. ornithine cyclodeaminase (EC 4.3.1.12), encoded by FF32_RS09175.
- NADP+ + L-proline <=> 1-Pyrroline-5-carboxylate + 2 H+ + NADPH in the cytoplasm. L-ProlineNADP+ 5-oxidoreductase (EC 1.5.1.2), encoded by FF32_RS07875.
- NAD+ + L-proline => 1-Pyrroline-5-carboxylate + 2 H+ + NADH in the cytoplasm. L-ProlineNAD+ 5-Oxidoreductase (EC 1.5.1.2, 1.5.99.8), encoded by FF32_RS07875.
- FAD + L-proline => 1-Pyrroline-5-carboxylate + FADH2 + H+ in the cytoplasm. Proline Dehydrogenase (EC 1.5.-.-, 1.5.99.8), encoded by FF32_RS12275 or FF32_RS12270.
- S-Adenosyl-L-methionine + H+ => S-Adenosylmethioninamine + CO2 in the cytoplasm. Adenosylmethionine Decarboxylase (EC 4.1.1.50), encoded by FF32_RS01540.
- Allophanate + H2O + 3 H+ => 2 CO2 + 2 Ammonium in the cytoplasm. allophanate hydrolase (EC 3.5.1.54), encoded by FF32_RS03975 and FF32_RS03980.
- 4-Guanidinobutanamide + H2O => 4-Guanidinobutanoate + Ammonium in the cytoplasm. amidase (EC 3.5.1.4), encoded by FF32_RS01770 or FF32_RS14280 or FF32_RS13500.
- H2O + 2-Phenylacetamide => Ammonium + phenylacetate in the cytoplasm. amidase (EC 3.5.1.4), encoded by FF32_RS13500 or FF32_RS14280 or FF32_RS01770.
- Acetamide + H2O => Acetate + Ammonium in the cytoplasm. amidase (EC 3.5.1.4), encoded by FF32_RS14280 or FF32_RS13500 or FF32_RS01770.
- Acrylamide + H2O => acrylate + Ammonium in the cytoplasm. amidase (EC 3.5.1.4), encoded by FF32_RS01770 or FF32_RS14280 or FF32_RS13500.
- L-arginine + H2O => L-citrulline + Ammonium in the cytoplasm. Arginine deiminase (EC 3.5.3.6), encoded by FF32_RS10390.
- L-arginine + H+ => agmatinium(2+) + CO2 in the cytoplasm. arginine decarboxylase (EC 4.1.1.19), encoded by FF32_RS02780.
- agmatinium(2+) + H2O => N-Carbamoylputrescine + Ammonium in the cytoplasm. Agmantine deiminase (EC 3.5.3.12), encoded by FF32_RS16915.
- agmatinium(2+) + H2O => Putrescine + Urea in the cytoplasm. agmatinase (EC 3.5.3.11), encoded by FF32_RS04080.
- H2O + 2 H+ + Urea => CO2 + 2 Ammonium in the cytoplasm. urease (EC 3.5.1.5), encoded by (FF32_RS04870 and FF32_RS04880 and FF32_RS04875) or (FF32_RS04860 and FF32_RS04855 and FF32_RS04865 and FF32_RS04925).
- L-arginine + Succinyl-CoA => CoA + H+ + N2-Succinyl-L-arginine in the cytoplasm. Arginine succinyltransferase (EC 2.3.1.109), encoded by FF32_RS00930 or FF32_RS00935.
- 2 H2O + 2 H+ + N2-Succinyl-L-arginine => CO2 + 2 Ammonium + N2-Succinyl-L-ornithine in the cytoplasm. Succinylarginine dihydrolase (EC 2.6.1.69), encoded by FF32_RS00920.
- ATP + CO2 + Ammonium <=> ADP + Carbamoyl phosphate + 2 H+ in the cytoplasm. Carbamate kinase (EC 2.7.2.2), encoded by FF32_RS10400.
- 2-Oxoglutarate + erythro-4-hydroxy-L-glutamate(1-) => 4-hydroxy-2-oxoglutarate(2-) + L-glutamate in the cytoplasm. L-Erythro-4-Hydroxyglutamate:2-Oxoglutarate Aminotransferase (EC 2.6.1.1), encoded by FF32_RS13680 or FF32_RS11220 or FF32_RS04210 or FF32_RS03560 or FF32_RS03645 or FF32_RS02675 or FF32_RS03530 or FF32_RS07845 or FF32_RS10020 or FF32_RS07990.
- 4-hydroxy-2-oxoglutarate(2-) <=> glyoxylate + Pyruvate in the cytoplasm. 2-dehydro-3-deoxy-phosphogluconate aldolase (EC 4.1.2.14), encoded by FF32_RS12630 and FF32_RS12630.
- 5-Methylthioadenosine + H2O => 5-Methylthio-D-ribose + Adenine in the cytoplasm. methylthioadenosine nucleosidase (EC 3.2.2.16), encoded by FF32_RS15040 and FF32_RS15040.
- 5-Methylthio-D-ribose + ATP => 5-Methylthio-5-deoxy-D-ribose 1-phosphate + ADP + H+ in the cytoplasm. 5-methylthioribose kinase (EC 2.7.1.100), encoded by FF32_RS03325.
- 5-Methylthio-5-deoxy-D-ribose 1-phosphate <=> 5-Methylthio-5-deoxy-D-ribulose 1-phosphate in the cytoplasm. 5-Methylthioribose-1-Phosphate Isomerase (EC 5.3.1.23), encoded by FF32_RS03305.
- 5-Methylthio-5-deoxy-D-ribulose 1-phosphate => 2,3-diketo-5-methylthio-1-phosphopentane + H2O in the cytoplasm. 5-Methylthio-5-Deoxy-D-Ribulose 1-Phosphate Dehydratase (EC 4.2.1.109), encoded by FF32_RS03310.
- trans-4-hydroxy-L-proline + FAD <=> L-1-Pyrroline-3-hydroxy-5-carboxylate + FADH2 + H+ in the cytoplasm. Proline dehydrogenase (trans-4-Hydroxy-L-proline) (EC 1.5.99.8), encoded by FF32_RS12270 or FF32_RS12275.
- H2O + NAD+ + N2-Succinyl-L-glutamate 5-semialdehyde => 2 H+ + NADH + N2-Succinyl-L-glutamate in the cytoplasm. Succinylglutamic semialdehyde dehydrogenase (EC 1.2.1.71), encoded by FF32_RS00925.
- H2O + N2-Succinyl-L-glutamate => L-glutamate + Succinate in the cytoplasm. Succinylglutamate desuccinylase (EC 3.5.1.96), encoded by FF32_RS00375.
- Acetyl-CoA + Spermidine => N(1)-acetylspermidinium(2+) + CoA + H+ in the cytoplasm. Spermidine acetyltransferase (EC 2.3.1.57), encoded by FF32_RS10005.
- Acetyl-CoA + Spermidine => CoA + H+ + N(8)-acetylspermidinium(2+) in the cytoplasm. Spermidine acetyltransferase (N8) (EC 2.3.1.57, 2.6.1.29), encoded by FF32_RS10005.

Genes: FF32_RS08475, FF32_RS00940, FF32_RS01540, FF32_RS16915, FF32_RS04080, FF32_RS03975, FF32_RS03980, FF32_RS01770, FF32_RS14280, FF32_RS13500, FF32_RS10390, FF32_RS02780, FF32_RS00930, FF32_RS00935, FF32_RS10400, FF32_RS12630, FF32_RS13680, FF32_RS11220, FF32_RS04210, FF32_RS03560, FF32_RS03645, FF32_RS02675, FF32_RS03530, FF32_RS07845, FF32_RS10020, FF32_RS07990, FF32_RS13260, FF32_RS07460, FF32_RS03310, FF32_RS15040, FF32_RS03305, FF32_RS03325, FF32_RS09175, FF32_RS16930, FF32_RS07875, FF32_RS12275, FF32_RS12270, FF32_RS00920, FF32_RS00375, FF32_RS00925, FF32_RS10005, FF32_RS04870, FF32_RS04880, FF32_RS04875, FF32_RS04860, FF32_RS04855, FF32_RS04865, FF32_RS04925